S-adenosyl-L-methionine biosynthesis in Ruminiclostridium papyrosolvens DSM 2782

Class: Amino-acid biosynthesis. Proteins placed by automatic annotation (unreviewed entries).

Sub-pathway: S-adenosyl-L-methionine from L-methionine
Step 1 of 1: methionine adenosyltransferase (EC 2.5.1.6). Genes: metK (Cpap_2158, F1TCN8)
  L-methionine + ATP + H2O = S-adenosyl-L-methionine + phosphate + diphosphate [RHEA:21080]
